MapMan bin: Lipid metabolism > fatty acid biosynthesis > plastidial fatty acid synthase (ptFAS) system > acyl carrier protein (ptACP)
Species: Cucumis sativus L.
Database: MapMan bin assignment (PLAZA 5.0)
Identifier: 5.1.4.1
Parent bin: Lipid metabolism > fatty acid biosynthesis > plastidial fatty acid synthase (ptFAS) system

Genes assigned to this bin (4):
CsaV3_6G005690, CsaV3_1G000160, CsaV3_2G004530, CsaV3_7G034160
